Organism: Mycolicibacterium brisbanense. Proteins placed by automatic annotation (unreviewed entries).

Member: 3-hydroxyisobutyrate dehydrogenase (EC 1.1.1.31). Genes: RMCB_1084 (A0A124DZC9)
  3-hydroxy-2-methylpropanoate + NAD(+) = 2-methyl-3-oxopropanoate + NADH + H(+) [RHEA:17681]

Pathway: L-valine degradation (amino-acid degradation) in Mycolicibacterium brisbanense.
